3,4-dihydroxybenzoate biosynthesis in Burkholderia ambifaria AMMD

Class: Aromatic compound metabolism. Proteins placed by automatic annotation (unreviewed entries).

Sub-pathway: 3,4-dihydroxybenzoate from 3-dehydroquinate
Step 2 of 2: 3-dehydroshikimate dehydratase (EC 4.2.1.118). Genes: Bamb_4666 (Q0B6K7)
  3-dehydroshikimate = 3,4-dihydroxybenzoate + H2O [RHEA:24848]
